# Biotin metabolism - Agaricus bisporus var. burnettii JB137-S8
KEGG pathway abp00780
Organism: Agaricus bisporus var. burnettii JB137-S8 (Eukaryotes > Fungi > Basidiomycetes > Agaricomycetes)
The steps and any description are KEGG's general ones. This genome's genes are matched to them by orthology.
Class: Metabolism > Metabolism of cofactors and vitamins

Biotin (vitamin H or vitamin B7) is the essential cofactor of biotin-dependent carboxylases, such as pyruvate carboxylase and acetyl-CoA carboxylase. Mammals cannot synthesize biotin, while in bacteria, fungi, and plants it is synthesized from pimelate thioester through different pathways. In E. coli and many organisms, pimelate thioester is derived from malonyl-ACP. The pathway starts with the methylation to malonyl-ACP methyl ester, followed by the fatty acid chain elongation cycle to form pimeloyl-ACP methyl ester, which is then demethylated to form pimeloyl-ACP. Pimeloyl-ACP is converted to biotin through the final four steps in the biotin bicyclic ring assembly, which are conserved among biotin-producing organisms. In B. subtilis, biotin is derived from pimeloyl-ACP formed by oxidative cleavage of long-chain acyl-ACPs. Some bacteria synthesize biotin from pimeloyl-CoA derived from pimelate. Biotin is covalently attached to biotin-dependent carboxylase by biotin protein ligase, also known as holocarboxylase synthase in mammals, to form an active holocarboxylase. After degradation of the biotinylated carboxylase into biocytin, it is further degraded by biotinidase to release free biotin, which is recycled in holocarboxylase synthesis. Biotin is catabolized by beta-oxidation of the valeric acid side chain or oxidation of sulfur in the heterocyclic ring.

Biotin biosynthesis, pimeloyl-ACP/CoA => biotin (module M00123, complete in this genome)
(1) Pimeloyl-[acyl-carrier protein] => 8-Amino-7-oxononanoate. Pimeloyl-[acyl-carrier protein] + L-Alanine <=> 8-Amino-7-oxononanoate + Acyl-carrier protein + CO2 (R10124, EC 2.3.1.47). Catalysed by 8-amino-7-oxononanoate synthase: AGABI1DRAFT_76236 (AGABI1DRAFT76236).
(2) New starting compound: Pimeloyl-CoA => 8-Amino-7-oxononanoate. Pimeloyl-CoA + L-Alanine <=> 8-Amino-7-oxononanoate + CoA + CO2 (R03210, EC 2.3.1.47). Catalysed by 8-amino-7-oxononanoate synthase: AGABI1DRAFT_76236.
(3) 8-Amino-7-oxononanoate => 7,8-Diaminononanoate. S-Adenosyl-L-methionine + 8-Amino-7-oxononanoate <=> S-Adenosyl-4-methylthio-2-oxobutanoate + 7,8-Diaminononanoate (R03231, EC 2.6.1.62). Catalysed by bifunctional dethiobiotin synthetase / spermidine---8-amino-7-oxononanoate transaminase: AGABI1DRAFT_75033 (AGABI1DRAFT75033).
(4) 7,8-Diaminononanoate => Dethiobiotin. ATP + 7,8-Diaminononanoate + CO2 <=> ADP + Orthophosphate + Dethiobiotin (R03182, EC 6.3.3.3). Catalysed by bifunctional dethiobiotin synthetase / spermidine---8-amino-7-oxononanoate transaminase: AGABI1DRAFT_75033.
(5) Dethiobiotin => Biotin. Dethiobiotin + Sulfur donor + 2 S-Adenosyl-L-methionine + 2 e- + 2 H+ <=> Biotin + 2 L-Methionine + 2 5'-Deoxyadenosine (R01078, EC 2.8.1.6). Catalysed by biotin synthase: AGABI1DRAFT_110110 (AGABI1DRAFT110110).

Further reactions
* 3-Ketoglutaryl-[acp] methyl ester => 3-Hydroxyglutaryl-[acp] methyl ester. 3-Ketoglutaryl-[acp] methyl ester + NADPH + H+ <=> 3-Hydroxyglutaryl-[acp] methyl ester + NADP+ (R10116, EC 1.1.1.100). Catalysed by 3-oxoacyl-[acyl-carrier protein] reductase: AGABI1DRAFT_114043 (AGABI1DRAFT114043), AGABI1DRAFT_115440 (AGABI1DRAFT115440), AGABI1DRAFT_131361 (AGABI1DRAFT131361), AGABI1DRAFT_74703 (AGABI1DRAFT74703).
* 3-Ketopimeloyl-[acp] methyl ester => 3-Hydroxypimeloyl-[acp] methyl ester. 3-Ketopimeloyl-[acp] methyl ester + NADPH + H+ <=> 3-Hydroxypimeloyl-[acp] methyl ester + NADP+ (R10120, EC 1.1.1.100). Catalysed by 3-oxoacyl-[acyl-carrier protein] reductase: AGABI1DRAFT_114043, AGABI1DRAFT_115440, AGABI1DRAFT_131361, AGABI1DRAFT_74703.
* 8-Amino-7-(carboxyamino)nonanoate => Dethiobiotin. 8-Amino-7-(carboxyamino)nonanoate + ATP <=> Dethiobiotin + ADP + Orthophosphate (R12934, EC 6.3.3.3). Catalysed by bifunctional dethiobiotin synthetase / spermidine---8-amino-7-oxononanoate transaminase: AGABI1DRAFT_75033.
* 8-Amino-7-oxononanoate => 7,8-Diaminononanoate. Spermidine + 8-Amino-7-oxononanoate <=> N-(3-Aminopropyl)-4-aminobutanal + 7,8-Diaminononanoate (R13517, EC 2.6.1.127). Catalysed by bifunctional dethiobiotin synthetase / spermidine---8-amino-7-oxononanoate transaminase: AGABI1DRAFT_75033.
* Biotin => Biotinyl-5'-AMP. ATP + Biotin <=> Diphosphate + Biotinyl-5'-AMP (R01074, EC 6.3.4.10, 6.3.4.11, 6.3.4.15, 6.3.4.9). Catalysed by biotin---protein ligase: AGABI1DRAFT_114677 (AGABI1DRAFT114677).
* Biotinyl-5'-AMP => Holo-[carboxylase]. Biotinyl-5'-AMP + Apo-[carboxylase] <=> AMP + Holo-[carboxylase] (R05145, EC 6.3.4.10, 6.3.4.11, 6.3.4.15, 6.3.4.9). Catalysed by biotin---protein ligase: AGABI1DRAFT_114677.

Compounds on the reference map, across all species
L-Lysine; Urea; Biotin; 7,8-Diaminononanoate; Pimeloyl-CoA; 8-Amino-7-oxononanoate; Malonyl-[acyl-carrier protein]; Biotinyl-CoA; Dethiobiotin; Pimelate; Biocytin; Biotinyl-5'-AMP; Holo-[carboxylase]; Malonyl-[acp] methyl ester; Pimeloyl-[acyl-carrier protein]; Pimeloyl-[acyl-carrier protein] methyl ester; 3-Ketoglutaryl-[acp] methyl ester; 3-Hydroxyglutaryl-[acp] methyl ester; Enoylglutaryl-[acp] methyl ester; Glutaryl-[acp] methyl ester; 3-Ketopimeloyl-[acp] methyl ester; 3-Hydroxypimeloyl-[acp] methyl ester; Enoylpimeloyl-[acp] methyl ester; Bisnorbiotin; Tetranorbiotin; Biotin sulfoxide; Biotin sulfone; Long-chain acyl-[acyl-carrier protein]; 8-Amino-7-(carboxyamino)nonanoate

Modules complete in this genome
* Biotin biosynthesis, pimeloyl-ACP/CoA => biotin (M00123)

Related pathways
* Fatty acid biosynthesis; Lysine degradation
